Organism: Eucalyptus grandis
Source: PlantRegMap
Method: promoter scan with the factor's binding motif, no further support

Genes with the motif in their promoter (316):
Eucgr.B01575, Eucgr.B02603, Eucgr.D02185, Eucgr.L02282, Eucgr.J01437, Eucgr.E00040, Eucgr.A02055, Eucgr.E01304, Eucgr.C03777, Eucgr.J02937, Eucgr.D02035, Eucgr.I01749, Eucgr.B01638, Eucgr.I01115, Eucgr.F02226, Eucgr.C02557, Eucgr.C04398, Eucgr.H03546, Eucgr.H04427, Eucgr.J01934, Eucgr.L03455, Eucgr.C02660, Eucgr.H03408, Eucgr.E04280, Eucgr.A02888,
Eucgr.D00674, Eucgr.D02321, Eucgr.I00274, Eucgr.G02876, Eucgr.F03834, Eucgr.B03098, Eucgr.G02997, Eucgr.D00699, Eucgr.J01377, Eucgr.B02149, Eucgr.C02396, Eucgr.E01865, Eucgr.E00558, Eucgr.E04298, Eucgr.J01339, Eucgr.C00733, Eucgr.E03766, Eucgr.I01917, Eucgr.I00275, Eucgr.K00105, Eucgr.H02091, Eucgr.E00699, Eucgr.L01573, Eucgr.H02896, Eucgr.G03109,
Eucgr.J02024, Eucgr.I02293, Eucgr.J01849, Eucgr.C02850, Eucgr.G01862, Eucgr.J00369, Eucgr.H04299, Eucgr.E02294, Eucgr.E03556, Eucgr.F01170, Eucgr.D02080, Eucgr.B03008, Eucgr.B01047, Eucgr.H04259, Eucgr.J02964, Eucgr.B00737, Eucgr.E00958, Eucgr.K00370, Eucgr.J01968, Eucgr.H04073, Eucgr.H02229, Eucgr.J02800, Eucgr.F01929, Eucgr.B00671, Eucgr.G02719,
Eucgr.J00742, Eucgr.G02858, Eucgr.B03082, Eucgr.C02196, Eucgr.I01590, Eucgr.F03392, Eucgr.C00393, Eucgr.F03209, Eucgr.K00482, Eucgr.D00850, Eucgr.L03227, Eucgr.E00184, Eucgr.K02584, Eucgr.K00530, Eucgr.E00693, Eucgr.C03490, Eucgr.D00348, Eucgr.C03636, Eucgr.L02476, Eucgr.K00451, Eucgr.B00926, Eucgr.K00573, Eucgr.H02387, Eucgr.K01641, Eucgr.F04169,
Eucgr.H04341, Eucgr.E01231, Eucgr.I01098, Eucgr.H02240, Eucgr.G01498, Eucgr.E02173, Eucgr.B03703, Eucgr.C04219, Eucgr.I01187, Eucgr.H00032, Eucgr.K01146, Eucgr.D02401, Eucgr.E03836, Eucgr.K02886, Eucgr.C02784, Eucgr.B00029, Eucgr.K01089, Eucgr.B03154, Eucgr.C01998, Eucgr.E01088, Eucgr.C03767, Eucgr.G01982, Eucgr.E00076, Eucgr.H03340, Eucgr.C02194,
Eucgr.I00577, Eucgr.G01861, Eucgr.C04396, Eucgr.I02691, Eucgr.E00612, Eucgr.B03040, Eucgr.I02636, Eucgr.H05082, Eucgr.H01885, Eucgr.L01876, Eucgr.K02835, Eucgr.H02506, Eucgr.F03266, Eucgr.B01034, Eucgr.I02317, Eucgr.F00171, Eucgr.D01338, Eucgr.I01191, Eucgr.I01801, Eucgr.I01233, Eucgr.A01444, Eucgr.K02287, Eucgr.B00435, Eucgr.E00907, Eucgr.I00410,
Eucgr.G01942, Eucgr.J02957, Eucgr.B01779, Eucgr.B01088, Eucgr.K03603, Eucgr.L00250, Eucgr.G01133, Eucgr.H02827, Eucgr.C04248, Eucgr.E01429, Eucgr.B01011, Eucgr.I01189, Eucgr.B02498, Eucgr.F01756, Eucgr.K00565, Eucgr.E00280, Eucgr.E00383, Eucgr.K00853, Eucgr.I01185, Eucgr.C03168, Eucgr.H02024, Eucgr.A01749, Eucgr.H00366, Eucgr.C02411, Eucgr.C01700,
Eucgr.J01963, Eucgr.E04007, Eucgr.B02811, Eucgr.I02627, Eucgr.G03107, Eucgr.I01664, Eucgr.F04465, Eucgr.L01705, Eucgr.G02759, Eucgr.C01629, Eucgr.G01144, Eucgr.J01142, Eucgr.F00483, Eucgr.J02936, Eucgr.D00592, Eucgr.H02154, Eucgr.F03735, Eucgr.B01823, Eucgr.D00828, Eucgr.A00352, Eucgr.G02360, Eucgr.H04533, Eucgr.A01232, Eucgr.L00604, Eucgr.C03530,
Eucgr.A02578, Eucgr.K01814, Eucgr.C00479, Eucgr.F02544, Eucgr.F02209, Eucgr.B03532, Eucgr.F02863, Eucgr.F00725, Eucgr.E01691, Eucgr.J00517, Eucgr.A00622, Eucgr.H00085, Eucgr.J02510, Eucgr.I02599, Eucgr.B03691, Eucgr.K00572, Eucgr.F00020, Eucgr.F00679, Eucgr.J02448, Eucgr.J01901, Eucgr.B03369, Eucgr.A00257, Eucgr.F02613, Eucgr.C02409, Eucgr.D00648,
Eucgr.B02273, Eucgr.A02394, Eucgr.E01646, Eucgr.C01012, Eucgr.K00023, Eucgr.L00866, Eucgr.C00098, Eucgr.B01263, Eucgr.L01354, Eucgr.L00951, Eucgr.H00894, Eucgr.H04072, Eucgr.F02830, Eucgr.H04384, Eucgr.F02227, Eucgr.A00906, Eucgr.B01229, Eucgr.K03605, Eucgr.H02243, Eucgr.B02614, Eucgr.H04178, Eucgr.H04500, Eucgr.D01395, Eucgr.I01206, Eucgr.A00876,
Eucgr.K01516, Eucgr.H01381, Eucgr.B02764, Eucgr.B01136, Eucgr.C02413, Eucgr.F03880, Eucgr.A02643, Eucgr.F01072, Eucgr.J02006, Eucgr.B00450, Eucgr.G01710, Eucgr.I00273, Eucgr.L01244, Eucgr.K00528, Eucgr.D02485, Eucgr.B00074, Eucgr.F02823, Eucgr.H03766, Eucgr.F00028, Eucgr.I02330, Eucgr.K02272, Eucgr.A01826, Eucgr.L02102, Eucgr.K03180, Eucgr.H03739,
Eucgr.F02495, Eucgr.L00588, Eucgr.A01442, Eucgr.L02126, Eucgr.G02689, Eucgr.I00088, Eucgr.K02991, Eucgr.B03468, Eucgr.H04074, Eucgr.B02573, Eucgr.J02491, Eucgr.D00106, Eucgr.E01880, Eucgr.A02976, Eucgr.F02810, Eucgr.H03854, Eucgr.C00775, Eucgr.G03194, Eucgr.L01977, Eucgr.B01678, Eucgr.H03542, Eucgr.G01649, Eucgr.D02583, Eucgr.B02552, Eucgr.B03124,
Eucgr.C02401, Eucgr.H00500, Eucgr.I02403, Eucgr.L02103, Eucgr.C02272, Eucgr.I00100, Eucgr.I00059, Eucgr.F03770, Eucgr.C02127, Eucgr.J00535, Eucgr.F02821, Eucgr.L03266, Eucgr.C00201, Eucgr.D01352, Eucgr.H04363, Eucgr.F02433

Regulon: Eucgr.B03664 targets
